Pathway: Nitrogen metabolism - Halosquirtibacter xylanolyticus
KEGG pathway hxy00910
Organism: Halosquirtibacter xylanolyticus (Prokaryotes > Bacteria > Bacteroidota > Halosquirtibacter)
The steps and any description are KEGG's general ones. This genome's genes are matched to them by orthology.
Only part of this genome's gene assignments is listed here.
Class: Metabolism > Energy metabolism

## Reactions
  Ammonia => L-Glutamine. ATP + L-Glutamate + Ammonia <=> ADP + Orthophosphate + L-Glutamine (R00253, EC 6.3.1.2). Catalysed by glutamine synthetase: K5X82_09580.
  L-Glutamate <=> Ammonia. L-Glutamate + NADP+ + H2O <=> 2-Oxoglutarate + Ammonia + NADPH + H+ (R00248, EC 1.4.1.13, 1.4.1.4). Catalysed by glutamate dehydrogenase (NADP+): gdhA (K5X82_13845); glutamate synthase (NADPH) large chain: gltB (K5X82_06960); glutamate synthase (NADPH) small chain: K5X82_06955.
  L-Glutamine => L-Glutamate. 2 L-Glutamate + NADP+ <=> L-Glutamine + 2-Oxoglutarate + NADPH + H+ (R00114, EC 1.4.1.13). Catalysed by glutamate synthase (NADPH) large chain: gltB; glutamate synthase (NADPH) small chain: K5X82_06955.
  Hydroxylamine => Ammonia. Ammonia + NAD+ + H2O <=> Hydroxylamine + NADH + H+ (R00143, EC 1.7.99.1). Catalysed by hydroxylamine reductase: hcp (K5X82_06380).
